EMBL GEMs Acinetobacter kookii ANC 4667: Citric Acid Cycle
Organism: Acinetobacter kookii ANC 4667
11 reactions and 17 genes.
The model file names no subsystems; reactions are grouped by the subsystem or pathway that their identifiers have in BiGG, VMH, KEGG or MetaCyc, so a group may be only a fragment of its pathway.

1. Oxoglutarate dehydrogenase (dihydrolipoamide S-succinyltransferase) (AKGDb), EC 2.3.1.61
   CoA + S Succinyldihydrolipoamide => Succinyl-CoA + Dihydrolipoamide  (cytosol)
   Genes: WP_092819986.1

2. Succinyl-CoA synthetase (ADP-forming) (SUCOAS), EC 6.2.1.5
   ATP + CoA + Succinate <=> ADP + Phosphate + Succinyl-CoA  (cytosol)
   Genes: WP_092819983.1 and WP_092819984.1

3. Fumarase (FUM), EC 4.2.1.2
   Fumarate + H2O <=> L-Malate  (cytosol)
   Genes: WP_092819662.1 or WP_092820830.1

4. Malate dehydrogenase (MDH), EC 1.1.1.37
   L-Malate + NAD+ <=> H+ + NADH + Oxaloacetate  (cytosol)
   Genes: WP_092821112.1

5. Citrate synthase (CS), EC 2.3.3.3
   Acetyl-CoA + H2O + Oxaloacetate => Citrate + CoA + H+  (cytosol)
   Genes: WP_092819990.1

6. Aconitase (ACONT), EC 4.2.1.3
   Citrate <=> Isocitrate  (cytosol)
   Genes: WP_092818255.1 or WP_092820058.1

7. Aconitase (half-reaction B, Isocitrate hydro-lyase) (ACONTb), EC 4.2.1.3
   Cis-Aconitate + H2O <=> Isocitrate  (cytosol)
   Genes: WP_092818255.1 or WP_092820058.1

8. Isocitrate dehydrogenase (NADP) (ICDHyr), EC 1.1.1.42
   Isocitrate + NADP+ <=> 2-Oxoglutarate + CO2 + NADPH  (cytosol)
   Genes: WP_092819272.1 or WP_092820319.1

9. 2-Oxogluterate dehydrogenase (AKGDH), EC 2.3.1.61
   2-Oxoglutarate + CoA + NAD+ => CO2 + NADH + Succinyl-CoA  (cytosol)
   Genes: WP_092819985.1 and WP_092819986.1 and WP_092819998.1

10. Aconitase (half-reaction A, Citrate hydro-lyase) (ACONTa), EC 4.2.1.3
   Citrate <=> Cis-Aconitate + H2O  (cytosol)
   Genes: WP_092818255.1 or WP_092820058.1

11. Succinate dehydrogenase (SUCD1), EC 1.3.5.1
   FADH2 + Fumarate => FAD + Succinate  (cytosol)
   Genes: WP_086198798.1 and WP_092819987.1 and WP_092819988.1 and WP_092819989.1

Genes: WP_092818255.1, WP_092820058.1, WP_092819986.1, WP_092819985.1, WP_092819998.1, WP_092819990.1, WP_092819662.1, WP_092820830.1, WP_092819272.1, WP_092820319.1, WP_092821112.1, WP_086198798.1, WP_092819987.1, WP_092819988.1, WP_092819989.1, WP_092819983.1, WP_092819984.1